MapMan bin: RNA biosynthesis > DNA-dependent RNA polymerase (Pol) complexes > Pol IV catalytic components
Species: Schrenkiella parvula
Database: MapMan bin assignment (PLAZA 5.0)
Identifier: 15.1.4
Parent bin: RNA biosynthesis > DNA-dependent RNA polymerase (Pol) complexes
Child terms with annotated genes: RNA biosynthesis > DNA-dependent RNA polymerase (Pol) complexes > Pol IV catalytic components > subunit 1 (1); RNA biosynthesis > DNA-dependent RNA polymerase (Pol) complexes > Pol IV catalytic components > subunit 2 (1)

RNA biosynthesis > DNA-dependent RNA polymerase (Pol) complexes > Pol IV catalytic components > subunit 1 (1):
Sp2g01560

RNA biosynthesis > DNA-dependent RNA polymerase (Pol) complexes > Pol IV catalytic components > subunit 2 (1):
Sp3g16210
